MapMan bin: Photosynthesis > photophosphorylation > chlororespiration > NADH dehydrogenase-like (NDH) complex > assembly and maintenance > assembly factor (CRR9)
Species: Solanum lycopersicum
Database: MapMan bin assignment (MapMan store resource 539)
Identifier: 1.1.8.1.6.10
Parent bin: Photosynthesis > photophosphorylation > chlororespiration > NADH dehydrogenase-like (NDH) complex > assembly and maintenance

Genes assigned to this bin (1):
- LOC104649495 (uncharacterized LOC104649495)
